# Two-component system - Staphylococcus schleiferi 2317-03
KEGG pathway sscz02020
Organism: Staphylococcus schleiferi 2317-03 (Prokaryotes > Bacteria > Bacilli > Staphylococcus)
The steps and any description are KEGG's general ones. This genome's genes are matched to them by orthology.
Class: Environmental Information Processing > Signal transduction

Two-component signal transduction systems enable bacteria to sense, respond, and adapt to changes in their environment or in their intracellular state. Each two-component system consists of a sensor protein-histidine kinase (HK) and a response regulator (RR). In the prototypical two-component pathway, the sensor HK phosphorylates its own conserved His residue in response to a signal(s) in the environment. Subsequently, the phosphoryl group of HK is transferred onto a specific Asp residue on the RR. The activated RR can then effect changes in cellular physiology, often by regulating gene expression. Two-component pathways thus often enable cells to sense and respond to stimuli by inducing changes in transcription.

[Interactions and regulation (reference wiring, genes placed by orthology)]
- Orthophosphate is linked to RN70_05555 [phoR] (relation type not given).
- RN70_05555 [phoR] activates RN70_05550 [phoB1] by phosphorylation.
- Potassium cation activates RN70_10680 [kdpD].
- RN70_10680 [kdpD] activates RN70_10685 [kdpE] by phosphorylation.
- RN70_10685 [kdpE] induces expression of RN70_10675 [kdpA], RN70_10670 [kdpB] and RN70_10665 [kdpC].
- RN70_00690 [desK] activates RN70_00685 [desR] by phosphorylation.
- RN70_04505 [vraS] activates RN70_04510 [vraR] by phosphorylation.
- Oxygen is linked to RN70_06490 [resE] (relation type not given).
- RN70_06490 [resE] activates RN70_06485 [resD] by phosphorylation.
- RN70_06485 [resD] induces expression of RN70_08630 [COX15].
- RN70_00135 [vicK] activates RN70_00130 [vicR] by phosphorylation.
- Oxygen is linked to RN70_02540 [nreB] (relation type not given).
- RN70_02540 [nreB] activates RN70_02545 [nreC] by phosphorylation.
- RN70_02545 [nreC] induces expression of RN70_02555 [narT], RN70_02535 [nreA], RN70_02540 [nreB], RN70_02545 [nreC], narZ, narH, RN70_02525 [narJ] and RN70_02530 [narI].
- RN70_01665 [saeS] activates RN70_01660 [saeR] by phosphorylation.
- RN70_10745 [graS] activates RN70_10750 [graR] by phosphorylation.
- RN70_10750 [graR] induces expression of RN70_07295 [mprF], RN70_09140 [dltA], RN70_09145 [dltB], RN70_09150 [dltC] and RN70_09155 [dltD].
- RN70_00530 [yxdK] activates RN70_00535 [yxdJ] by phosphorylation.
- RN70_00535 [yxdJ] induces expression of RN70_00525 [yxdL] and RN70_00520 [yxdM].
- RN70_01910 [lytS] activates RN70_01915 [lytT] by phosphorylation.
- RN70_01915 [lytT] induces expression of RN70_01920 [lrgA] and RN70_01925 [lrgB].
- RN70_04180 [agrD] is linked to RN70_04175 [agrC] via AIP-1/AIP-2/AIP-3.
- RN70_04175 [agrC] activates RN70_04170 [agrA] by phosphorylation.
- D-Glucose 6-phosphate is linked to the complex of RN70_01765 [hptA] + RN70_01760 [hptS] (relation type not given).
- RN70_01760 [hptS] activates RN70_01755 [hptR] by phosphorylation.
- RN70_01755 [hptR] induces expression of RN70_01750 [uhpT].

[Genes]
- RN70_05555: histidine kinase [K07636; EC 2.7.13.3]
- RN70_05550: PhoP family transcriptional regulator [K07658]
- RN70_06185: thioredoxine reductase [K02040]
- RN70_05375: serine protease [K04771; EC 3.4.21.107]
- RN70_09165: serine protease [K04771; EC 3.4.21.107]
- RN70_10680: histidine kinase [K07646; EC 2.7.13.3]
- RN70_10685: PhoB family transcriptional regulator [K07667]
- RN70_10675: ATPase [K01546]
- RN70_10670: potassium ABC transporter ATPase [K01547; EC 7.2.2.6]
- RN70_10665: potassium-transporting ATPase subunit C [K01548]
- RN70_02045: transporter [K07793]
- RN70_02050: tripartite tricarboxylate transporter TctB family protein [K07794]
- RN70_02055: membrane protein [K07795]
- RN70_06490: histidine kinase [K07651; EC 2.7.13.3]
- RN70_06485: transcriptional regulator [K07775]
- RN70_08630: heme A synthase [K02259; EC 1.17.99.9]
- RN70_00135: histidine kinase [K07652; EC 2.7.13.3]
- RN70_00130: PhoP family transcriptional regulator [K07668]
- RN70_00005: chromosomal replication initiation protein [K02313]
- RN70_01665: histidine kinase [K10681; EC 2.7.13.3]
- RN70_01660: response regulator SaeR [K10682]
- RN70_10740: bacitracin ABC transporter ATP-binding protein [K11631]
- RN70_10735: bacitracin ABC transporter permease [K11632]
- RN70_10745: histidine kinase [K19077; EC 2.7.13.3]
- RN70_10750: response regulator GraR [K19078]
- RN70_09140: alanine-phosphoribitol ligase [K03367; EC 6.1.1.13]
- RN70_09145: D-alanine transfer protein DltB [K03739]
- RN70_09150: alanine-phosphoribitol ligase [K14188; EC 6.1.1.13]
- RN70_09155: DltD [K03740]
- RN70_07295: phosphatidylglycerol lysyltransferase [K14205; EC 2.3.2.3]
- RN70_00530: histidine kinase [K11633; EC 2.7.13.3]
- RN70_00535: transcriptional regulator [K11634]
- RN70_00525: bacitracin ABC transporter ATP-binding protein [K11635]
- RN70_00520: ABC transporter permease [K11636]
- RN70_06785: histidine kinase [K18940; EC 2.7.13.3]
- RN70_09490: kinase [K06347]
- RN70_05515: malate dehydrogenase [K00027; EC 1.1.1.38]
- RN70_01910: histidine kinase [K07704; EC 2.7.13.3]
- RN70_01915: two-component response regulator [K07705]
- RN70_01920: murein hydrolase transporter LrgA [K05338]
- RN70_01925: antiholin LrgB [K05339]
- RN70_04185: hypothetical protein [K07813]
- RN70_04180: accessory gene regulator AgrD [K07800]
- RN70_04175: histidine kinase [K07706; EC 2.7.13.3]
- RN70_04170: histidine kinase [K07707]
- narZ (RN70_02515): nitrate reductase [K00370; EC 1.7.5.1, 1.7.99.-]
- narH (RN70_02520): nitrate reductase [K00371; EC 1.7.5.1, 1.7.99.-]
- RN70_02530: nitrate reductase [K00374; EC 1.7.5.1, 1.7.99.-]
- RN70_02525: nitrate reductase [K00373]
- RN70_01750: antiporter [K07784]
- RN70_00690: histidine kinase [K07778; EC 2.7.13.3]
- RN70_00685: transcriptional regulator [K07693]
- RN70_04505: histidine kinase [K07681; EC 2.7.13.3]
- RN70_04510: LuxR family transcriptional regulator [K07694]
- RN70_04500: transporter [K11622]
- RN70_02540: histidine kinase [K07683; EC 2.7.13.3]
- RN70_02545: LuxR family transcriptional regulator [K07696]
- RN70_02535: NreA [K10851]
- RN70_02555: nitrate transporter NarT [K10850]
- RN70_07680: glutamine synthetase [K01915; EC 6.3.1.2]
- RN70_11105: acetyl-CoA acetyltransferase [K00626; EC 2.3.1.9]
- RN70_01765: iron ABC transporter substrate-binding protein [K25211]
- RN70_01760: histidine kinase [K25212; EC 2.7.13.3]
- RN70_01755: AraC family transcriptional regulator [K25213]
- RN70_08780: cytochrome D ubiquinol oxidase subunit I [K00425; EC 7.1.1.7]
- RN70_08775: cytochrome D ubiquinol oxidase subunit II [K00426; EC 7.1.1.7]
- RN70_04530: protein tyrosine phosphatase [K25307; EC 3.1.3.48]
- RN70_03825: UDP-N-acetylglucosamine 2-epimerase [K01791; EC 5.1.3.14]
- RN70_08980: UDP-N-acetyl-D-mannosamine dehydrogenase [K02472; EC 1.1.1.336]
- RN70_00925: hypothetical protein [K01179; EC 3.2.1.4]

[Compounds on the reference map, across all species]
Oxygen; Orthophosphate; L-Glutamate; D-Glucose; Manganese; Oxaloacetate; Zinc cation; Succinate; L-Aspartate; L-Glutamine; Copper; Nitrite; D-Glucose 6-phosphate; Fumarate; (S)-Malate; Citrate; Acetoacetate; CO; Potassium cation; Nitrate; Hydrogen; Nickel; Magnesium cation; Ubiquinone; Nitric oxide; L-Noradrenaline; Nitrogen; L-Adrenaline; Menaquinone; L-Fucose; Trimethylamine N-oxide; Bacitracin; Tetrathionate; (3R)-3-Hydroxydodecanoyl-[acyl-carrier protein]; 2-Demethylmenaquinone; Fe-enterobactin; Vancomycin; Lead; Polymyxin B; N-(3-(S)-Hydroxybutyryl)homoserine lactone; 3-Hydroxy-palmitic acid methyl ester; Ramoplanin A2; Colistin sulfate; Fe3+; AI-2; 3',5'-Cyclic diGMP; CAI-1; 12-Methyltetradecanoic acid; cis-11-Methyl-2-dodecenoic acid; AIP-1; CSP; AIP-2; AIP-3; AIP-4; AgrD1 peptide

[Related pathways]
- Oxidative phosphorylation; Peptidoglycan biosynthesis; Nitrogen metabolism; Bacterial secretion system
